Lipoteichoic acid biosynthesis in Companilactobacillus nodensis DSM 19682 = JCM 14932 = NBRC 107160

Class: Cell wall biogenesis. Proteins placed by automatic annotation (unreviewed entries).

Member: D-alanine--[D-alanyl-carrier protein] ligase (EC 6.2.1.54). Genes: dltA (FD03_GL000014, A0A0R1K8Y3)
  holo-[D-alanyl-carrier protein] + D-alanine + ATP = D-alanyl-[D-alanyl-carrier protein] + AMP + diphosphate [RHEA:55132]
Other members. Genes: dltC (FD03_GL000016, A0A0R1K9X5), FD03_GL000017 (A0A0R1KGV5), FD03_GL000015 (A0A0R1KLP6)
